AGORA2 Streptococcus downei F0415: Tryptophan metabolism
Organism: Streptococcus downei F0415
8 reactions and 7 genes.

reaction | equation | compartment | EC | gene rule | PMID
ANS: anthranilate synthase | chorismate + L-glutamine => anthranilate + L-glutamate + H+ + Pyruvate | cytosol | 4.1.3.27 | Streptococcus_downei_F0415__.RAST.CDS.1946 and Streptococcus_downei_F0415__.RAST.CDS.1947 | -
ANPRT: anthranilate phosphoribosyltransferase | anthranilate + 5-Phospho-alpha-D-ribose 1-diphosphate => Diphosphate + N-(5-Phospho-D-ribosyl)anthranilate | cytosol | 2.4.2.18 | Streptococcus_downei_F0415__.RAST.CDS.1945 | -
PRAI: phosphoribosylanthranilate isomerase | N-(5-Phospho-D-ribosyl)anthranilate <=> 1-(2-Carboxyphenylamino)-1-deoxy-D-ribulose 5-phosphate | cytosol | 5.3.1.24 | Streptococcus_downei_F0415__.RAST.CDS.1943 | -
IGPS: indole-3-glycerol-phosphate synthase | 1-(2-Carboxyphenylamino)-1-deoxy-D-ribulose 5-phosphate + H+ => C-(3-Indolyl)-glycerol 3-phosphate + CO2 + H2O | cytosol | 4.1.1.48 | Streptococcus_downei_F0415__.RAST.CDS.1944 | -
TRPS1: tryptophan synthase (indoleglycerol phosphate) | C-(3-Indolyl)-glycerol 3-phosphate + L-serine => Glyceraldehyde 3-phosphate + H2O + L-tryptophan | cytosol | 4.2.1.20 | Streptococcus_downei_F0415__.RAST.CDS.1941 and Streptococcus_downei_F0415__.RAST.CDS.1942 | -
TRPS3r: (1S,2R)-1-C-(indol-3-yl)glycerol 3-phosphate | C-(3-Indolyl)-glycerol 3-phosphate <=> Glyceraldehyde 3-phosphate + Indole | cytosol | 4.2.1.20 | Streptococcus_downei_F0415__.RAST.CDS.1941 and Streptococcus_downei_F0415__.RAST.CDS.1942 | -
TRPS2: tryptophan synthase (indole) | Indole + L-serine => H2O + L-tryptophan | cytosol | 4.2.1.122, 4.2.1.20 | Streptococcus_downei_F0415__.RAST.CDS.1942 and Streptococcus_downei_F0415__.RAST.CDS.1941 | -
ANS2: anthranilate synthase 2 | chorismate + Ammonium => anthranilate + H2O + H+ + Pyruvate | cytosol | 4.1.3.27 | Streptococcus_downei_F0415__.RAST.CDS.1946 and Streptococcus_downei_F0415__.RAST.CDS.1947 | -